# Phenylalanine metabolism - Rhodobacterales bacterium HKCCA1288
KEGG pathway rbx00360
Organism: Rhodobacterales bacterium HKCCA1288 (Prokaryotes > Bacteria > Alphaproteobacteria > unclassified Rhodobacterales)
Projected from a reference pathway through KEGG orthologs, so not all of it need apply to this organism.
Class: Metabolism > Amino acid metabolism

[Reactions]
  trans-Cinnamate => cis-3-(3-Carboxyethenyl)-3,5-cyclohexadiene-1,2-diol. trans-Cinnamate + Oxygen + NADH + H+ <=> cis-3-(3-Carboxyethenyl)-3,5-cyclohexadiene-1,2-diol + NAD+ (R06783, EC 1.14.12.19). Catalysed by 3-phenylpropionate/trans-cinnamate dioxygenase ferredoxin reductase component: I3V23_09735; 3-phenylpropionate/trans-cinnamate dioxygenase ferredoxin component: I3V23_00685.
  2-(1,2-Epoxy-1,2-dihydrophenyl)acetyl-CoA <=> 2-Oxepin-2(3H)-ylideneacetyl-CoA (R09837, EC 5.3.3.18). Catalysed by 2-(1,2-epoxy-1,2-dihydrophenyl)acetyl-CoA isomerase: I3V23_01845.
  3-Oxo-5,6-dehydrosuberyl-CoA => 5-Carboxy-2-pentenoyl-CoA. 3-Oxo-5,6-dehydrosuberyl-CoA + CoA <=> 5-Carboxy-2-pentenoyl-CoA + Acetyl-CoA (R09839, EC 2.3.1.223). Catalysed by 2-(1,2-epoxy-1,2-dihydrophenyl)acetyl-CoA isomerase: I3V23_01845.
  (3S)-3-Hydroxyadipyl-CoA => 3-Oxoadipyl-CoA. (3S)-3-Hydroxyadipyl-CoA + NAD+ <=> 3-Oxoadipyl-CoA + NADH + H+ (R06941, EC 1.1.1.157). Catalysed by 3-hydroxybutyryl-CoA dehydrogenase: I3V23_10370.
  Phenylpropanoate => cis-3-(Carboxy-ethyl)-3,5-cyclo-hexadiene-1,2-diol. Phenylpropanoate + Oxygen + NADH + H+ <=> cis-3-(Carboxy-ethyl)-3,5-cyclo-hexadiene-1,2-diol + NAD+ (R06782, EC 1.14.12.19). Catalysed by 3-phenylpropionate/trans-cinnamate dioxygenase ferredoxin reductase component: I3V23_09735; 3-phenylpropionate/trans-cinnamate dioxygenase ferredoxin component: I3V23_00685.
  Phenylpyruvate <=> L-Phenylalanine. L-Phenylalanine + 2-Oxoglutarate <=> Phenylpyruvate + L-Glutamate (R00694, EC 2.6.1.1, 2.6.1.57, 2.6.1.9). Catalysed by aspartate aminotransferase: I3V23_00540; histidinol-phosphate aminotransferase: I3V23_06085, I3V23_06950; aromatic-amino-acid transaminase: I3V23_10040.
  D-Phenylalanine <=> Phenylpyruvate. D-Phenylalanine + 2-Oxoglutarate <=> Phenylpyruvate + D-Glutamate (R01582, EC 2.6.1.21). Catalysed by D-alanine transaminase: I3V23_08535.
  2-Phenylacetamide => Phenylacetic acid. 2-Phenylacetamide + H2O <=> Phenylacetic acid + Ammonia (R02540, EC 3.5.1.4). Catalysed by amidase: I3V23_09950.
  L-Phenylalanine => 2-Phenylacetamide. L-Phenylalanine + Oxygen <=> 2-Phenylacetamide + CO2 (R00698, EC 1.11.1.21). Catalysed by catalase-peroxidase: katG (I3V23_00830).
